Alginate biosynthesis in Butyrivibrio proteoclasticus B316

Class: Glycan biosynthesis. Proteins placed by automatic annotation (unreviewed entries).

Other members. Genes: bpr_I1516 (E0RWF5), bpr_I0436 (E0RZI7)
